Pathway: Riboflavin metabolism - Corynebacterium hadale
KEGG pathway chad00740
Organism: Corynebacterium hadale (Prokaryotes > Bacteria > Actinomycetota > Corynebacterium)
Genes are placed on KEGG's reference pathway by orthology. The organism may not use every step.
Class: Metabolism > Metabolism of cofactors and vitamins

[Reactions]
5-Amino-6-(1-D-ribitylamino)uracil + L-3,4-Dihydroxybutan-2-one 4-phosphate => 6,7-Dimethyl-8-(D-ribityl)lumazine. 5-Amino-6-(1-D-ribitylamino)uracil + L-3,4-Dihydroxybutan-2-one 4-phosphate <=> 6,7-Dimethyl-8-(D-ribityl)lumazine + 2 H2O + Orthophosphate (R04457, EC 2.5.1.78). Catalysed by 6,7-dimethyl-8-ribityllumazine synthase: ribH (CHAD_06580).
Riboflavin => FMN. ATP + Riboflavin <=> ADP + FMN (R00549, EC 2.7.1.26). Catalysed by riboflavin kinase / FMN adenylyltransferase: ribF (CHAD_07435).
FMN => FAD. ATP + FMN <=> Diphosphate + FAD (R00161, EC 2.7.7.2). Catalysed by riboflavin kinase / FMN adenylyltransferase: ribF.
FMN => Reduced FMN. Reduced FMN + NADP+ <=> FMN + NADPH + H+ (R05706, EC 1.5.1.38). Catalysed by FMN reductase: CHAD_06770.
